Carbohydrates and related molecules in Lysobacter arseniciresistens ZS79
Subsystem of EMBL GEMs Lysobacter arseniciresistens ZS79, a genome-scale metabolic model of Lysobacter arseniciresistens ZS79. It holds 3 reactions and 2 genes.
The model file names no subsystems; reactions are grouped by the subsystem or pathway that their identifiers have in BiGG, VMH, KEGG or MetaCyc, so a group may be only a fragment of its pathway.

reaction | equation | compartment | EC | gene rule | PMID
GLXCBL: Glyoxalate carboligase | 2 Glyoxylate + H+ => CO2 + 2 Hydroxy 3 oxopropanoate | cytosol | 4.1.1.47 | - | -
HOXPRx: 2 hydroxy 3 oxopropionate reductase  NAD | (R)-Glycerate + NAD+ <=> H+ + NADH + 2 Hydroxy 3 oxopropanoate | cytosol | 1.1.1, 1.1.1.60 | WP_036211197.1 | -
MLTG6: Maltodextrin glucosidase  dextrin | 2 H2O + Dextrin => 2 D-Glucose | cytosol | - | WP_036213367.1 | -

Genes: WP_036211197.1, WP_036213367.1